Organism: Mycolicibacterium doricum. Proteins placed by automatic annotation (unreviewed entries).

Sub-pathway: chorismate from D-erythrose 4-phosphate and phosphoenolpyruvate
Step 1 of 7: 3-deoxy-7-phosphoheptulonate synthase (EC 2.5.1.54). Genes: AWC01_15940 (A0A1X1SZM6), AWC01_11870 (A0A1X1T6S9)
  D-erythrose 4-phosphate + phosphoenolpyruvate + H2O = 7-phospho-2-dehydro-3-deoxy-D-arabino-heptonate + phosphate [RHEA:14717]
Step 2 of 7: 3-dehydroquinate synthase (EC 4.2.3.4). Genes: aroB (AWC01_10600, A0A1X1T7J2)
  7-phospho-2-dehydro-3-deoxy-D-arabino-heptonate = 3-dehydroquinate + phosphate [RHEA:21968]
Step 3 of 7: 3-dehydroquinate dehydratase (EC 4.2.1.10). Genes: aroQ (AWC01_10595, A0A1X1T7H5)
  3-dehydroquinate = 3-dehydroshikimate + H2O [RHEA:21096]
Step 5 of 7: shikimate kinase (EC 2.7.1.71). Genes: aroK (AWC01_10605, A0A1X1T7M1)
  shikimate + ATP = 3-phosphoshikimate + ADP + H(+) [RHEA:13121]
Step 6 of 7: 3-phosphoshikimate 1-carboxyvinyltransferase (EC 2.5.1.19). Genes: aroA (AWC01_08910, A0A1X1TBV5)
  3-phosphoshikimate + phosphoenolpyruvate = 5-O-(1-carboxyvinyl)-3-phosphoshikimate + phosphate [RHEA:21256]
Step 7 of 7: chorismate synthase (EC 4.2.3.5). Genes: aroC (AWC01_10610, A0A1X1T899)
  5-O-(1-carboxyvinyl)-3-phosphoshikimate = chorismate + phosphate [RHEA:21020]

Pathway: chorismate biosynthesis (metabolic intermediate biosynthesis) in Mycolicibacterium doricum.
